# Glycine, serine and threonine metabolism - Providencia alcalifaciens
KEGG pathway pala00260
Organism: Providencia alcalifaciens (Prokaryotes > Bacteria > Enterobacteria > Providencia)
Projected from a reference pathway through KEGG orthologs, so not all of it need apply to this organism.
Class: Metabolism > Amino acid metabolism

Serine is derived from 3-phospho-D-glycerate, an intermediate of glycolysis, and glycine is derived from serine. Threonine is an essential amino acid, which animals cannot synthesize. In bacteria and plants, threonine is derived from aspartate.

## Threonine biosynthesis, aspartate => homoserine => threonine (module M00018, complete in this genome)
1) L-Aspartate => 4-Phospho-L-aspartate. ATP + L-Aspartate <=> ADP + 4-Phospho-L-aspartate (R00480, EC 2.7.2.4). Catalysed by aspartate kinase: CO695_02710; bifunctional aspartokinase / homoserine dehydrogenase 1: CO695_01660; bifunctional aspartokinase / homoserine dehydrogenase 2: metL (CO695_05225).
2) 4-Phospho-L-aspartate => L-Aspartate 4-semialdehyde. L-Aspartate 4-semialdehyde + Orthophosphate + NADP+ <=> 4-Phospho-L-aspartate + NADPH + H+ (R02291, EC 1.2.1.11). Catalysed by aspartate-semialdehyde dehydrogenase: asd (CO695_04670).
3) L-Aspartate 4-semialdehyde <=> L-Homoserine. L-Homoserine + NAD+ <=> L-Aspartate 4-semialdehyde + NADH + H+ (R01773, EC 1.1.1.3). Catalysed by bifunctional aspartokinase / homoserine dehydrogenase 1: CO695_01660; bifunctional aspartokinase / homoserine dehydrogenase 2: metL. Alternatively: L-Homoserine + NADP+ <=> L-Aspartate 4-semialdehyde + NADPH + H+ (R01775, EC 1.1.1.3). Catalysed by bifunctional aspartokinase / homoserine dehydrogenase 1: CO695_01660; bifunctional aspartokinase / homoserine dehydrogenase 2: metL.
4) L-Homoserine => O-Phospho-L-homoserine. ATP + L-Homoserine <=> ADP + O-Phospho-L-homoserine (R01771, EC 2.7.1.39). Catalysed by homoserine kinase: CO695_01655.
5) O-Phospho-L-homoserine => L-Threonine. O-Phospho-L-homoserine + H2O <=> L-Threonine + Orthophosphate (R01466, EC 4.2.3.1). Catalysed by threonine synthase: CO695_01650.

## Serine biosynthesis, glycerate-3P => serine (module M00020, complete in this genome)
1) 3-Phospho-D-glycerate <=> 3-Phosphonooxypyruvate. 3-Phospho-D-glycerate + NAD+ <=> 3-Phosphonooxypyruvate + NADH + H+ (R01513, EC 1.1.1.95). Catalysed by D-3-phosphoglycerate dehydrogenase / 2-oxoglutarate reductase: CO695_10150.
2) 3-Phosphonooxypyruvate <=> O-Phospho-L-serine. O-Phospho-L-serine + 2-Oxoglutarate <=> 3-Phosphonooxypyruvate + L-Glutamate (R04173, EC 2.6.1.52). Catalysed by phosphoserine aminotransferase: CO695_17425.
3) O-Phospho-L-serine => L-Serine. O-Phospho-L-serine + H2O <=> L-Serine + Orthophosphate (R00582, EC 3.1.3.3). Catalysed by phosphoserine phosphatase: serB (CO695_01735).

## Betaine biosynthesis, choline => betaine (module M00555, complete in this genome)
1) Choline => Betaine aldehyde. Choline + Acceptor <=> Betaine aldehyde + Reduced acceptor (R01025, EC 1.1.99.1). Catalysed by choline dehydrogenase: betA (CO695_16460).
2) Betaine aldehyde => Betaine. Betaine aldehyde + NAD+ + H2O <=> Betaine + NADH + 2 H+ (R02565, EC 1.2.1.8). Catalysed by betaine-aldehyde dehydrogenase: CO695_16465. Alternatively: Betaine aldehyde + NADP+ + H2O <=> Betaine + NADPH + 2 H+ (R02566, EC 1.2.1.8). Catalysed by betaine-aldehyde dehydrogenase: CO695_16465.

## Glycine cleavage system (module M00621, complete in this genome)
1) Glycine + Lipoylprotein <=> [Protein]-S8-aminomethyldihydrolipoyllysine + CO2 (R03425, EC 1.4.4.2). Catalysed by glycine cleavage system P protein (glycine dehydrogenase): CO695_10200.
2) [Protein]-S8-aminomethyldihydrolipoyllysine + Tetrahydrofolate <=> Dihydrolipoylprotein + 5,10-Methylenetetrahydrofolate + Ammonia (R04125, EC 2.1.2.10). Catalysed by glycine cleavage system T protein (aminomethyltransferase): gcvT (CO695_10190).
3) Dihydrolipoylprotein => Lipoylprotein. Dihydrolipoylprotein + NAD+ <=> Lipoylprotein + NADH + H+ (R03815, EC 1.8.1.4). Catalysed by dihydrolipoyl dehydrogenase: lpdA (CO695_10090).
4) From the substrate of step 2: Glycine + Tetrahydrofolate => Ammonia + 5,10-Methylenetetrahydrofolate. Glycine + Tetrahydrofolate + NAD+ <=> 5,10-Methylenetetrahydrofolate + Ammonia + CO2 + NADH + H+ (R01221, EC 1.4.1.27). Catalysed by glycine cleavage system P protein (glycine dehydrogenase): CO695_10200; dihydrolipoyl dehydrogenase: lpdA; glycine cleavage system T protein (aminomethyltransferase): gcvT; glycine cleavage system H protein: gcvH (CO695_10195).

## Further reactions
- Glycine <=> L-Serine. 5,10-Methylenetetrahydrofolate + Glycine + H2O <=> Tetrahydrofolate + L-Serine (R00945, EC 2.1.2.1). Catalysed by glycine hydroxymethyltransferase: CO695_11145.
- L-Serine => Pyruvate. L-Serine <=> Pyruvate + Ammonia (R00220, EC 4.3.1.17, 4.3.1.19). Catalysed by L-serine dehydratase: CO695_13900, CO695_17945; threonine dehydratase: ilvA (CO695_05675).
- L-Threonine <=> Glycine. L-Threonine <=> Glycine + Acetaldehyde (R00751, EC 4.1.2.48). Catalysed by threonine aldolase: CO695_07420, CO695_14590.
- Glycine <=> L-2-Amino-3-oxobutanoic acid. Acetyl-CoA + Glycine <=> CoA + L-2-Amino-3-oxobutanoic acid (R00371, EC 2.3.1.29). Catalysed by glycine C-acetyltransferase: CO695_04945.
- Glycine <=> L-Allothreonine. L-Allothreonine <=> Glycine + Acetaldehyde (R06171, EC 4.1.2.48). Catalysed by threonine aldolase: CO695_07420, CO695_14590.
- L-Allothreonine => L-2-Amino-3-oxobutanoic acid. L-Allothreonine + NADP+ <=> L-2-Amino-3-oxobutanoic acid + NADPH + H+ (R10851, EC 1.1.1.381). Catalysed by 3-hydroxy acid dehydrogenase / malonic semialdehyde reductase: CO695_14495.
- L-Threonine => 2-Oxobutanoate. L-Threonine <=> 2-Oxobutanoate + Ammonia (R00996, EC 4.3.1.19). Catalysed by threonine dehydratase: ilvA.
- L-Threonine => L-2-Amino-3-oxobutanoic acid. L-Threonine + NAD+ <=> L-2-Amino-3-oxobutanoic acid + NADH + H+ (R01465, EC 1.1.1.103). Catalysed by threonine 3-dehydrogenase: CO695_04950.
- L-Serine <=> D-Serine (R00589, EC 5.1.1.10). Catalysed by amino-acid racemase: CO695_15615; amino-acid racemase: CO695_13850.
- L-Serine => Phosphatidylserine. CDP-diacylglycerol + L-Serine <=> CMP + Phosphatidylserine (R01800, EC 2.7.8.8). Catalysed by CDP-diacylglycerol---serine O-phosphatidyltransferase: pssA (CO695_00130).
- L-Serine => L-Tryptophan. L-Serine + Indoleglycerol phosphate <=> L-Tryptophan + D-Glyceraldehyde 3-phosphate + H2O (R02722, EC 4.2.1.20). Catalysed by tryptophan synthase alpha chain: CO695_14245; tryptophan synthase beta chain: trpB (CO695_14250).
- D-Glycerate <=> Hydroxypyruvate. D-Glycerate + NAD+ <=> Hydroxypyruvate + NADH + H+ (R01388, EC 1.1.1.81). Catalysed by glyoxylate/hydroxypyruvate reductase: CO695_15325.
- D-Glycerate <=> Hydroxypyruvate. D-Glycerate + NADP+ <=> Hydroxypyruvate + NADPH + H+ (R01392, EC 1.1.1.79, 1.1.1.81). Catalysed by glyoxylate/hydroxypyruvate reductase: CO695_15325.
- D-Glycerate => 2-Phospho-D-glycerate. D-Glycerate + ATP <=> 2-Phospho-D-glycerate + ADP (R08572, EC 2.7.1.165). Catalysed by glycerate 2-kinase: CO695_06995.
- 2-Phospho-D-glycerate <=> 3-Phospho-D-glycerate (R01518, EC 5.4.2.11). Catalysed by 2,3-bisphosphoglycerate-dependent phosphoglycerate mutase: CO695_18370; 2,3-bisphosphoglycerate-dependent phosphoglycerate mutase: CO695_01690.

## Modules complete in this genome
- Serine biosynthesis, glycerate-3P => serine (M00020)
- Threonine biosynthesis, aspartate => homoserine => threonine (M00018)
- Betaine biosynthesis, choline => betaine (M00555)
- Glycine cleavage system (M00621)
